# Redox homeostasis > ascorbate-based redox regulation > ascorbate metabolism > L-galactose biosynthesis pathway > L-galactose-1-phosphate phosphatase (VTC4)

Organism: Marchantia polymorpha
Source: MapMan bin assignment (MapMan store resource 538)

Genes assigned to this bin (1):
- mapoly0002s0010

Identifier: 10.5.8.1.6
Parent bin: Redox homeostasis > ascorbate-based redox regulation > ascorbate metabolism > L-galactose biosynthesis pathway
